NAD(+) biosynthesis in Nesidiocoris tenuis

Class: Cofactor biosynthesis. Proteins placed by automatic annotation (unreviewed entries).

Sub-pathway: nicotinate D-ribonucleotide from nicotinate
Step 1 of 1: nicotinate phosphoribosyltransferase (EC 6.3.4.21). Genes: NTEN_LOCUS16509 (A0A6H5H660)
  5-phospho-alpha-D-ribose 1-diphosphate + nicotinate + ATP + H2O = nicotinate beta-D-ribonucleotide + ADP + phosphate + diphosphate [RHEA:36163]

Not placed at a step:
Other members. Genes: NTEN_LOCUS3663 (A0A6H5G3S2), NTEN_LOCUS3662 (A0A6H5G553)
